Lipoic acid metabolism in Fervidicoccus fontis (strain DSM 19380 / VKM B-2539 / Kam940)
Subsystem of Path2Models BMID000000142359, a genome-scale metabolic model of Fervidicoccus fontis (strain DSM 19380 / VKM B-2539 / Kam940). It holds 2 reactions and 1 gene.
The model assigns no subsystems; reactions are grouped by the KEGG pathway of their KEGG reaction, so a group may be only a fragment of its pathway. Arrows are two-way because the pipeline did not curate directions.

1. R07771, EC 2.7.7.63
   AMP + a [lipoyl-carrier protein] N6-lipoyl-L-lysine <-> lipoyl-AMP(1-) + apoprotein  (intracellular)
   Genes: FFONT_RS06540 [FFONT_1311]

2. ATP:lipoate adenylyltransferase, EC 2.7.7.63
   H(+) + lipoate + ATP <-> diphosphate(3-) + lipoyl-AMP(1-)  (intracellular)
   Genes: FFONT_RS06540 [FFONT_1311]